MapMan bin: Secondary metabolism > terpenoids > mevalonate pathway > mevalonate diphosphate decarboxylase
Species: Capsicum annuum
Database: MapMan bin assignment (PLAZA 5.0)
Identifier: 9.1.1.6
Parent bin: Secondary metabolism > terpenoids > mevalonate pathway

Genes assigned to this bin (1):
- CAN.G645.2
